Protein homeostasis > ubiquitin-proteasome system > ubiquitin-fold protein conjugation > RUB/NEDD8 conjugation (neddylation) > RUB ligase E3 activities > RUB ligase E3 protein (RBX1)
Quercus lobata, MapMan bin assignment (PLAZA 5.0)

Identifier: 19.2.2.3.4.1
Parent bin: Protein homeostasis > ubiquitin-proteasome system > ubiquitin-fold protein conjugation > RUB/NEDD8 conjugation (neddylation) > RUB ligase E3 activities

Genes assigned to this bin (2):
- QL05p004009
- QL11p000957
